# Chloroalkane and chloroalkene degradation - Croceibacterium atlanticum
KEGG pathway aay00625
Organism: Croceibacterium atlanticum (Prokaryotes > Bacteria > Alphaproteobacteria > Croceibacterium)
Projected from a reference pathway through KEGG orthologs, so not all of it need apply to this organism.
Class: Metabolism > Xenobiotics biodegradation and metabolism

[Reactions]
Chloroacetaldehyde => Chloroacetic acid. Chloroacetaldehyde + NAD+ + H2O <=> Chloroacetic acid + NADH + H+ (R05286, EC 1.2.1.3). Catalysed by aldehyde dehydrogenase (NAD+): betB_2 (WYH_03336), alkH (WYH_02117), geoB (WYH_02889).
Chloroacetic acid => Glycolate. Chloroacetic acid + H2O <=> Glycolate + Hydrochloric acid (R05287, EC 3.8.1.2). Catalysed by 2-haloacid dehalogenase: WYH_01712.
trans-3-Chloro-2-propene-1-ol => trans-3-Chloroallyl aldehyde. trans-3-Chloro-2-propene-1-ol + NAD+ <=> trans-3-Chloroallyl aldehyde + NADH + H+ (R05233, EC 1.1.1.1). Catalysed by S-(hydroxymethyl)glutathione dehydrogenase / alcohol dehydrogenase: flhA_1 (WYH_02781); alcohol dehydrogenase, propanol-preferring: adh (WYH_02661).
trans-3-Chloroallyl aldehyde => trans-3-Chloroacrylic acid. trans-3-Chloroallyl aldehyde + H2O <=> trans-3-Chloroacrylic acid + 2 H+ (R05237, EC 1.2.1.3). Catalysed by aldehyde dehydrogenase (NAD+): betB_2, alkH, geoB.
cis-3-Chloro-2-propene-1-ol => cis-3-Chloroallyl aldehyde. cis-3-Chloro-2-propene-1-ol + NAD+ <=> cis-3-Chloroallyl aldehyde + NADH + H+ (R05234, EC 1.1.1.1). Catalysed by S-(hydroxymethyl)glutathione dehydrogenase / alcohol dehydrogenase: flhA_1; alcohol dehydrogenase, propanol-preferring: adh.
cis-3-Chloroallyl aldehyde => cis-3-Chloroacrylic acid. cis-3-Chloroallyl aldehyde + H2O <=> cis-3-Chloroacrylic acid + 2 H+ (R05238, EC 1.2.1.3). Catalysed by aldehyde dehydrogenase (NAD+): betB_2, alkH, geoB.
